ONIVA03G16900 targets
Oryza nivara, PlantRegMap

Method: promoter scan with the factor's binding motif, no further support

Genes with the motif in their promoter (248):
ONIVA11G08410, ONIVA06G29540, ONIVA06G07300, ONIVA03G27160, ONIVA11G20690, ONIVA03G24710, ONIVA06G16770, ONIVA02G27540, ONIVA09G05530, ONIVA08G25840, ONIVA09G00950, ONIVA02G40530, ONIVA12G02040, ONIVA11G19620, ONIVA01G08200, ONIVA09G14090, ONIVA08G01330, ONIVA10G09590, ONIVA08G21060, ONIVA11G12570, ONIVA09G11010, ONIVA04G18560, ONIVA02G10870, ONIVA05G25210, ONIVA04G01140,
ONIVA08G05120, ONIVA01G50070, ONIVA07G07940, ONIVA02G21780, ONIVA01G50240, ONIVA01G11200, ONIVA11G14060, ONIVA03G43290, ONIVA03G02960, ONIVA03G35770, ONIVA08G03480, ONIVA05G29450, ONIVA04G07470, ONIVA06G15510, ONIVA10G14960, ONIVA07G11620, ONIVA01G22310, ONIVA05G03130, ONIVA07G10700, ONIVA07G06730, ONIVA01G22620, ONIVA09G00360, ONIVA06G27980, ONIVA08G18510, ONIVA11G04890,
ONIVA11G22130, ONIVA05G18590, ONIVA10G00680, EPlONIG00000000175, ONIVA06G16580, ONIVA11G10400, ONIVA03G33790, ONIVA10G09220, ONIVA01G39450, ONIVA12G08380, ONIVA08G03580, ONIVA08G08050, ONIVA05G23160, ONIVA03G19430, ONIVA11G08250, ONIVA07G25170, ONIVA03G26010, EPlONIG00000001937, ONIVA08G11080, ONIVA04G08100, ONIVA07G14880, ONIVA01G16320, ONIVA05G11620, ONIVA09G05930, ONIVA01G04860,
ONIVA08G04820, ONIVA11G03700, ONIVA01G39400, ONIVA06G25400, ONIVA11G09260, ONIVA02G04640, ONIVA10G11830, ONIVA03G23680, ONIVA03G02650, ONIVA06G29550, ONIVA05G03170, ONIVA03G17390, EPlONIG00000000156, ONIVA01G09020, ONIVA01G22630, ONIVA10G12570, ONIVA04G03420, ONIVA02G13370, ONIVA10G14690, ONIVA04G21500, ONIVA02G13150, ONIVA05G06080, ONIVA07G00920, ONIVA02G04910, ONIVA08G07140,
ONIVA09G16600, ONIVA03G11110, ONIVA03G20110, ONIVA06G28260, ONIVA08G06360, ONIVA02G14720, EPlONIG00000001930, ONIVA02G03530, ONIVA01G16190, ONIVA01G18530, EPlONIG00000000300, ONIVA11G21240, ONIVA06G07710, ONIVA06G27930, ONIVA10G06250, ONIVA07G04260, ONIVA06G16620, ONIVA10G07420, ONIVA07G07260, ONIVA07G12150, ONIVA12G15050, ONIVA03G37050, ONIVA11G20460, ONIVA09G12690, ONIVA08G03150,
ONIVA11G14510, ONIVA11G13040, ONIVA08G04990, ONIVA03G30770, ONIVA03G08040, ONIVA03G21280, ONIVA04G15390, EPlONIG00000000488, ONIVA02G08720, ONIVA04G23070, ONIVA03G18780, ONIVA01G12390, ONIVA01G04150, ONIVA05G29700, ONIVA02G07630, ONIVA07G23230, ONIVA04G10000, ONIVA05G26600, ONIVA05G09590, ONIVA06G01630, ONIVA07G17800, ONIVA08G00920, ONIVA07G20480, ONIVA03G34890, ONIVA01G33540,
ONIVA03G11450, ONIVA04G13480, ONIVA05G21210, ONIVA09G00940, ONIVA02G09710, ONIVA07G03650, ONIVA02G17030, ONIVA05G16670, ONIVA01G09180, ONIVA07G16880, ONIVA09G19710, ONIVA05G18550, EPlONIG00000001120, ONIVA10G14580, ONIVA09G00200, ONIVA07G26420, ONIVA01G24520, ONIVA12G13510, EPlONIG00000000089, ONIVA03G09150, ONIVA05G12040, ONIVA03G12450, ONIVA01G00110, EPlONIG00000000653, ONIVA03G26360,
ONIVA06G16330, ONIVA06G18220, ONIVA02G15460, ONIVA03G00750, ONIVA02G15920, ONIVA06G28250, ONIVA03G20780, ONIVA01G48080, ONIVA02G30450, ONIVA11G22400, ONIVA02G21420, ONIVA01G19460, ONIVA02G29120, ONIVA01G51240, ONIVA09G09740, ONIVA05G22340, ONIVA10G17380, ONIVA10G09210, ONIVA03G03740, ONIVA04G05740, ONIVA01G16990, ONIVA10G13450, ONIVA10G13130, ONIVA01G07830, ONIVA03G18960,
ONIVA03G04740, ONIVA06G01190, ONIVA04G11880, ONIVA12G08430, ONIVA04G19280, ONIVA05G28970, ONIVA05G12250, EPlONIG00000001682, ONIVA02G40400, EPlONIG00000001221, ONIVA07G22400, ONIVA10G17230, ONIVA12G00550, ONIVA03G07870, ONIVA04G20350, ONIVA04G11590, EPlONIG00000000723, ONIVA08G02420, ONIVA12G11500, ONIVA08G11300, ONIVA02G22190, ONIVA01G04160, ONIVA03G23030, ONIVA02G34930, EPlONIG00000001950,
ONIVA08G02410, ONIVA12G11030, ONIVA05G26620, ONIVA01G11580, ONIVA01G37650, ONIVA02G22460, ONIVA03G11750, ONIVA08G14860, EPlONIG00000001119, ONIVA10G19430, ONIVA03G39160, ONIVA02G12790, ONIVA08G01320, ONIVA03G43450, ONIVA05G14120, ONIVA11G03950, ONIVA03G23320, ONIVA08G26910, ONIVA04G29110, ONIVA06G01810, ONIVA05G05480, ONIVA03G41660, ONIVA05G28960
